Avibacterium sp. 20-126

Carbohydrate-active enzymes of this genome, by CAZy family (locus or protein name [GenBank protein]).
Taxonomy ID: 2911524
Lineage: cellular organisms; Bacteria; Pseudomonadati; Pseudomonadota; Gammaproteobacteria; Pasteurellales; Pasteurellaceae; Avibacterium; unclassified Avibacterium
Glycoside Hydrolases (GH) in 16 proteins; GlycosylTransferases (GT) in 25 proteins; Polysaccharide Lyases (PL) in 2 proteins; Carbohydrate Esterases (CE) in 3 proteins; Carbohydrate-Binding Modules (CBM) in 6 proteins

GH3
  L4F91_08680 (NagZ) [URL01586.1]
GH13
  L4F91_04525 (TreC) [URL02856.1]
GH23
  L4F91_10820 (MltC) [URL01960.1]
  L4F91_01715 (MltF) [URL02350.1]
  L4F91_06365 [URL01169.1]
GH32
  L4F91_03495 [URL02677.1]
GH77
  L4F91_04975 (MalQ) [URL03077.1]
GH102
  L4F91_03290 (MltA) [URL02640.1]
GH103
  L4F91_03920 [URL02755.1]
GH105
  L4F91_03030 [URL02591.1]
GH154
  L4F91_02990 [URL02583.1]
GHnc
  L4F91_07720 [URL01424.1]
  L4F91_10050 (MltG) [URL03127.1]
GT2
  L4F91_01120 [URL02237.1]
  L4F91_03910 [URL02753.1]
  L4F91_03555 [URL02689.1]
  L4F91_01240 [URL02261.1]
  L4F91_03915 [URL02754.1]
GT4
  L4F91_01245 [URL02262.1]
GT5
  L4F91_04995 (GlgA) [URL02939.1]
GT9
  L4F91_00245 (RfaC) [URL02077.1]
  L4F91_00240 (WaaF) [URL02076.1]
  L4F91_00220 [URL02073.1]
GT19
  L4F91_02585 (LpxB) [URL02508.1]
GT25
  L4F91_03900 [URL02751.1]
  L4F91_03580 [URL02693.1]
GT28
  L4F91_08385 (MurG) [URL01533.1]
GT30
  L4F91_10895 (WaaA) [URL01971.1]
GT35
  L4F91_05000 [URL02940.1]
GT51
  L4F91_06375 (MtgA) [URL01171.1]
  L4F91_08210 (MrcB) [URL01504.1]
  L4F91_01780 [URL02362.1]
GT107+GT107
  L4F91_02860 [URL02558.1]
GT119
  L4F91_02420 (RodA) [URL02479.1]
  L4F91_08390 (FtsW) [URL01534.1]
GT121
  L4F91_03575 [URL02692.1]
GT129
  L4F91_03905 [URL02752.1]
GTnc
  L4F91_04875 [URL02920.1]
PL8
  L4F91_06495 [URL01193.1]
  L4F91_10955 [URL01983.1]
CE9
  L4F91_08280 (NagA) [URL01514.1]
  L4F91_03060 (NagA) [URL02597.1]
CE11
  L4F91_08350 (LpxC) [URL01527.1]
CBM40+GH33
  L4F91_08455 [URL01546.1]
CBM48+GH13
  L4F91_04980 (GlgB) [URL02936.1]
  L4F91_04985 (GlgX) [URL02937.1]
CBM50
  L4F91_02180 (LysM) [URL02435.1]
  L4F91_09440 (NlpD) [URL01725.1]
CBM50+CBM50
  L4F91_03485 [URL03056.1]